Motor proteins - Malassezia vespertilionis
KEGG pathway mves04814
Organism: Malassezia vespertilionis (Eukaryotes > Fungi > Basidiomycetes > Malasseziomycetes)
Projected from a reference pathway through KEGG orthologs, so not all of it need apply to this organism.
Only part of this genome's gene assignments is listed here.
Class: Cellular Processes > Cell motility

[Genes]
  TUB1 (80900721): tubulin alpha [K07374]
  TUB2 (80902057): tubulin beta [K07375]
  MVES1_002690 (80902197): tubulin beta [K07375]
  MYO1_1 (80900440): myosin heavy chain 9/10/11/14 [K10352]
  MYO2 (80901867): myosin V [K10357]
  CAP2 (80901991): F-actin-capping protein subunit beta [K10365]
  TUB4 (80901429): tubulin gamma [K10389]
  MVES1_003630 (80903141): kinesin family member 5 (plus-end-directed kinesin ATPase) [K10396; EC 5.6.1.3]
  KIP3 (80900282): kinesin family member 18A [K10401]
  MVES1_003142 (80902649): dynein cytoplasmic 1 heavy chain [K10413]
  MVES1_002301 (80901808): dynein cytoplasmic 1 intermediate chain [K10415]
  MVES1_000182 (80899689): dynactin 5 [K10427]
  MVES1_000002 (80899509): dynactin 6 [K10428]
  MVES1_002363 (80901870): centromeric protein E [K11498]
  MVES1_002354 (80901861): tropomyosin, fungi type [K17945]
